FMN biosynthesis in Pseudonocardia benzenivorans CB1190

Class: Cofactor biosynthesis. Proteins placed by automatic annotation (unreviewed entries).

Sub-pathway: FMN from riboflavin (ATP route)
Step 1 of 1: riboflavin kinase (EC 2.7.1.26); FAD synthase (EC 2.7.7.2). Genes: Psed_4666 (F4D126)
  riboflavin + ATP = FMN + ADP + H(+) [RHEA:14357]
  FMN + ATP + H(+) = FAD + diphosphate [RHEA:17237]
Step 1 of 1: FAD synthase (EC 2.7.7.2). Genes: Psed_6054 (F4CK57)
  FMN + ATP + H(+) = FAD + diphosphate [RHEA:17237]
